PanModel (Yeast-Species-GEMs, pan): Fatty acid degradation
Organism: Saccharomyces cerevisiae S288C
90 reactions and 12 genes.

reaction | equation | compartment | EC | gene rule | PMID
r_0100: acetyl-CoA C-acyltransferase (palmitoyl-CoA) | 3-oxooctadecanoyl-CoA + CoA => acetyl-CoA + palmitoyl-CoA | peroxisome | 2.3.1.16 | POT1 [YIL160C] | -
r_0123: acyl-CoA oxidase (hexadecanoyl-CoA) | oxygen + palmitoyl-CoA => hexadec-2-enoyl-CoA + hydrogen peroxide | peroxisome | 1.3.3.6 | POX1 [YGL205W] | -
r_0402: fatty-acid--CoA ligase (hexadecanoate) | ATP + CoA + palmitate <=> AMP + diphosphate + palmitoyl-CoA | peroxisome | 6.2.1.3 | FAA2 [YER015W] | -
r_0101: acetyl-CoA C-acyltransferase (tetracosanoyl-CoA) | 3-oxohexacosanoyl-CoA + CoA => acetyl-CoA + tetracosanoyl-CoA | peroxisome | 2.3.1.16 | POT1 [YIL160C] | -
r_2241: acyl-CoA oxidase (tetracosanoyl-CoA) | oxygen + tetracosanoyl-CoA => hydrogen peroxide + trans-tetracos-2-enoyl-CoA | peroxisome | 1.3.3.6 | POX1 [YGL205W] | -
r_0102: acetyl-CoA C-acyltransferase (myristoyl-CoA) | 3-oxopalmitoyl-CoA + CoA => acetyl-CoA + myristoyl-CoA | peroxisome | 2.3.1.16 | POT1 [YIL160C] | -
r_0125: acyl-CoA oxidase (tetradecanoyl-CoA) | myristoyl-CoA + oxygen => hydrogen peroxide + trans-tetradec-2-enoyl-CoA | peroxisome | 1.3.3.6 | POX1 [YGL205W] | -
r_0412: fatty-acid--CoA ligase (tetradecanoate) | ATP + CoA + myristate <=> AMP + diphosphate + myristoyl-CoA | peroxisome | 6.2.1.3 | FAA2 [YER015W] | -
r_0103: acetyl-CoA C-acetyltransferase | 2 acetyl-CoA <=> acetoacetyl-CoA + CoA | cytoplasm | 2.3.1.9 | ERG10 [YPL028W] | -
r_0104: acetyl-CoA C-acetyltransferase | 2 acetyl-CoA <=> acetoacetyl-CoA + CoA | mitochondrion | 2.3.1.9 | ERG10 [YPL028W] | -
r_0105: acetyl-CoA C-acyltransferase (lauroyl-CoA) | 3-oxotetradecanoyl-CoA + CoA => acetyl-CoA + lauroyl-CoA | peroxisome | 2.3.1.16 | POT1 [YIL160C] | -
r_0121: acyl-CoA oxidase (dodecanoyl-CoA) | lauroyl-CoA + oxygen => hydrogen peroxide + trans-dodec-2-enoyl-CoA | peroxisome | 1.3.3.6 | POX1 [YGL205W] | -
r_0400: fatty-acid--CoA ligase (dodecanoate) | ATP + CoA + laurate <=> AMP + diphosphate + lauroyl-CoA | peroxisome | 6.2.1.3 | FAA2 [YER015W] | -
r_0106: acetyl-CoA C-acyltransferase (octanoyl-CoA) | 3-oxodecanoyl-CoA + CoA => acetyl-CoA + octanoyl-CoA | peroxisome | 2.3.1.16 | POT1 [YIL160C] | -
r_0410: fatty-acid--CoA ligase (octanoate) | ATP + CoA + octanoate <=> AMP + diphosphate + octanoyl-CoA | peroxisome | 6.2.1.3 | FAA2 [YER015W] | -
r_2238: acyl-CoA oxidase (octanoyl-CoA) | octanoyl-CoA + oxygen => hydrogen peroxide + trans-oct-2-enoyl-CoA | peroxisome | 1.3.3.6 | POX1 [YGL205W] | -
r_0107: acetyl-CoA C-acyltransferase (decanoyl-CoA) | 3-oxolauroyl-CoA + CoA => acetyl-CoA + decanoyl-CoA | peroxisome | 2.3.1.16 | POT1 [YIL160C] | -
r_0120: acyl-CoA oxidase (decanoyl-CoA) | decanoyl-CoA + oxygen => hydrogen peroxide + trans-dec-2-enoyl-CoA | peroxisome | 1.3.3.6 | POX1 [YGL205W] | -
r_0399: fatty-acid--CoA ligase (decanoate) | ATP + CoA + decanoate <=> AMP + decanoyl-CoA + diphosphate | peroxisome | 6.2.1.3 | FAA2 [YER015W] | -
r_0122: acyl-CoA oxidase (hexacosanoyl-CoA) | hexacosanoyl-CoA + oxygen => hydrogen peroxide + trans-hexacos-2-enoyl-CoA | peroxisome | 1.3.3.6 | POX1 [YGL205W] | -
r_0165: mitochondrial alcohol dehydrogenase | acetaldehyde + H+ + NADH => ethanol + NAD | mitochondrion | 1.1.1.1 | ADH4 [YGL256W] or ADH3 [YMR083W] | -
r_0166: aldehyde dehydrogenase (2-methylbutanol, NAD) | 2-methylbutanal + H+ + NADH => 2-methylbutanol + NAD | cytoplasm | 1.1.1.-, 1.1.1.1, 1.1.1.284 | ADH3 [YMR083W] or SFA1 [YDL168W] | -
r_0167: aldehyde dehydrogenase (2-methylbutanol, NAD) | 2-methylbutanal + H+ + NADH => 2-methylbutanol + NAD | mitochondrion | 1.1.1.1 | ADH4 [YGL256W] or ADH3 [YMR083W] | -
r_0169: aldehyde dehydrogenase (2-phenylethanol, NAD) | H+ + NADH + phenylacetaldehyde => 2-phenylethanol + NAD | cytoplasm | 1.1.1.-, 1.1.1.1, 1.1.1.284 | ADH3 [YMR083W] or SFA1 [YDL168W] | -
r_0170: aldehyde dehydrogenase (2-phenylethanol, NAD) | H+ + NADH + phenylacetaldehyde => 2-phenylethanol + NAD | mitochondrion | 1.1.1.1 | ADH4 [YGL256W] or ADH3 [YMR083W] | -
r_0174: aldehyde dehydrogenase (acetylaldehyde, NAD) | acetaldehyde + H2O + NAD => acetate + 2 H+ + NADH | mitochondrion | 1.2.1.5 | ALD5 [YER073W] | -
r_0175: aldehyde dehydrogenase (acetylaldehyde, NADP) | acetaldehyde + H2O + NADP(+) => acetate + 2 H+ + NADPH | mitochondrion | 1.2.1.5 | ALD5 [YER073W] | -
r_0176: aldehyde dehydrogenase (indole-3-acetaldehyde, NAD) | H2O + indol-3-ylacetaldehyde + NAD => 2 H+ + indole-3-acetate + NADH | mitochondrion | 1.2.1.5 | ALD5 [YER073W] | -
r_0178: aldehyde dehydrogenase (indole-3-acetaldehyde, NADP) | H2O + indol-3-ylacetaldehyde + NADP(+) => 2 H+ + indole-3-acetate + NADPH | mitochondrion | 1.2.1.5 | ALD5 [YER073W] | -
r_0179: aldehyde dehydrogenase (isoamyl alcohol, NAD) | 3-methylbutanal + H+ + NADH => isoamylol + NAD | cytoplasm | 1.1.1.-, 1.1.1.1, 1.1.1.284 | ADH3 [YMR083W] or SFA1 [YDL168W] | -
r_0180: aldehyde dehydrogenase (isoamyl alcohol, NAD) | 3-methylbutanal + H+ + NADH => isoamylol + NAD | mitochondrion | 1.1.1.1 | ADH4 [YGL256W] or ADH3 [YMR083W] | -
r_0182: aldehyde dehydrogenase (isobutyl alcohol, NAD) | H+ + isobutyraldehyde + NADH => isobutanol + NAD | cytoplasm | 1.1.1.-, 1.1.1.1, 1.1.1.284 | ADH3 [YMR083W] or SFA1 [YDL168W] | -
r_0183: aldehyde dehydrogenase (isobutyl alcohol, NAD) | H+ + isobutyraldehyde + NADH => isobutanol + NAD | mitochondrion | 1.1.1.1 | ADH4 [YGL256W] or ADH3 [YMR083W] | -
r_0186: aldehyde dehydrogenase (tryptophol, NAD) | H+ + indol-3-ylacetaldehyde + NADH => NAD + tryptophol | cytoplasm | 1.1.1.-, 1.1.1.1, 1.1.1.284 | ADH3 [YMR083W] or SFA1 [YDL168W] | -
r_0187: aldehyde dehydrogenase (tryptophol, NAD) | H+ + indol-3-ylacetaldehyde + NADH => NAD + tryptophol | mitochondrion | 1.1.1.1 | ADH4 [YGL256W] or ADH3 [YMR083W] | -
r_0201: Aminobutyraldehyde dehydrogenase | 4-aminobutanal + H2O + NAD => gamma-aminobutyrate + 2 H+ + NADH | mitochondrion | 1.2.1.5 | ALD5 [YER073W] | -
r_0763: N-formyltyrosine oxidase | H+ + 2 N-formyl-L-tyrosine + NADPH => N,N'-diformyldityrosine + NADP(+) | cytoplasm | 1.14.14.- | DIT2 [YDR402C] and DIT1 [YDR403W] | -
r_0173: aldehyde dehydrogenase (acetaldehyde, NADP) | acetaldehyde + H2O + NADP(+) => acetate + 2 H+ + NADPH | cytoplasm | 1.2.1.4 | ALD5 [YER073W] | -
r_0177: aldehyde dehydrogenase (indole-3-acetaldehyde, NADP) | H2O + indol-3-ylacetaldehyde + NADP(+) => 2 H+ + indole-3-acetate + NADPH | cytoplasm | 1.2.1.4 | ALD5 [YER073W] | -
r_0920: phytoceramidase | cerotic acid + phytosphingosine => ceramide-2 (C26) | endoplasmic reticulum | 1.14.14.- | DIT2 [YDR402C] | -
r_2194: fatty-acid--CoA ligase (dodecanoate), ER membrane | CoA + ATP + laurate <=> lauroyl-CoA + AMP + diphosphate | endoplasmic reticulum membrane | 6.2.1.3 | FAA1 [YOR317W] | -
r_2195: fatty-acid--CoA ligase (tetradecanoate), ER membrane | CoA + ATP + myristate <=> myristoyl-CoA + AMP + diphosphate | endoplasmic reticulum membrane | 6.2.1.3 | FAA1 [YOR317W] | -
r_2196: fatty-acid--CoA ligase (hexadecanoate), ER membrane | CoA + ATP + palmitate <=> palmitoyl-CoA + AMP + diphosphate | endoplasmic reticulum membrane | 6.2.1.3 | FAA1 [YOR317W] | -
r_2197: fatty-acid--CoA ligase (hexadecenoate), ER membrane | CoA + ATP + palmitoleate <=> palmitoleoyl-CoA(4-) + AMP + diphosphate | endoplasmic reticulum membrane | 6.2.1.3 | FAA1 [YOR317W] | -
r_2198: fatty-acid--CoA ligase (octadecanoate), ER membrane | CoA + ATP + stearate <=> stearoyl-CoA + AMP + diphosphate | endoplasmic reticulum membrane | 6.2.1.3 | FAA1 [YOR317W] | -
r_2199: fatty-acid--CoA ligase (octadecenoate), ER membrane | CoA + ATP + oleate <=> oleoyl-CoA + AMP + diphosphate | endoplasmic reticulum membrane | 6.2.1.3 | FAA1 [YOR317W] | -
r_2200: fatty-acid--CoA ligase (dodecanoate), lipid particle | CoA + ATP + laurate <=> diphosphate + AMP + lauroyl-CoA | lipid particle | 6.2.1.3 | FAA1 [YOR317W] | -
r_2201: fatty-acid--CoA ligase (tetradecanoate), lipid particle | CoA + ATP + myristate <=> diphosphate + AMP + myristoyl-CoA | lipid particle | 6.2.1.3 | FAA1 [YOR317W] | -
r_2202: fatty-acid--CoA ligase (hexadecanoate), lipid particle | CoA + ATP + palmitate <=> diphosphate + AMP + palmitoyl-CoA | lipid particle | 6.2.1.3 | FAA1 [YOR317W] | -
r_2203: fatty-acid--CoA ligase (hexadecenoate), lipid particle | CoA + ATP + palmitoleate <=> diphosphate + AMP + palmitoleoyl-CoA(4-) | lipid particle | 6.2.1.3 | FAA1 [YOR317W] | -
r_2204: fatty-acid--CoA ligase (octadecanoate), lipid particle | CoA + ATP + stearate <=> diphosphate + AMP + stearoyl-CoA | lipid particle | 6.2.1.3 | FAA1 [YOR317W] | -
r_2205: fatty-acid--CoA ligase (octadecenoate), lipid particle | CoA + ATP + oleate <=> diphosphate + AMP + oleoyl-CoA | lipid particle | 6.2.1.3 | FAA1 [YOR317W] | -
r_2206: fatty-acid--CoA ligase (hexadecenoate), peroxisome | ATP + CoA + palmitoleate <=> AMP + diphosphate + palmitoleoyl-CoA(4-) | peroxisome | 6.2.1.3 | FAA2 [YER015W] | -
r_2242: acyl-CoA oxidase (palmitoleoyl-CoA) | oxygen + palmitoleoyl-CoA(4-) => hydrogen peroxide + trans-2,cis-9-hexadecadienoyl-CoA | peroxisome | 1.3.3.6 | POX1 [YGL205W] | -
r_2207: fatty-acid--CoA ligase (octadecanoate), peroxisome | ATP + CoA + stearate <=> AMP + diphosphate + stearoyl-CoA | peroxisome | 6.2.1.3 | FAA2 [YER015W] | -
r_0124: acyl-CoA oxidase (octadecanoyl-CoA) | oxygen + stearoyl-CoA => hydrogen peroxide + trans-octadec-2-enoyl-CoA | peroxisome | 1.3.3.6 | POX1 [YGL205W] | -
r_2208: fatty-acid--CoA ligase (octadecenoate), peroxisome | ATP + CoA + oleate <=> AMP + diphosphate + oleoyl-CoA | peroxisome | 6.2.1.3 | FAA2 [YER015W] | -
r_2245: acyl-CoA oxidase (oleoyl-CoA) | oleoyl-CoA + oxygen => hydrogen peroxide + trans-2,cis-9-octadecadienoyl-CoA | peroxisome | 1.3.3.6 | POX1 [YGL205W] | -
r_2209: fatty-acid--CoA ligase (arachidate), cell envelope | ATP + CoA + arachidate <=> AMP + diphosphate + icosanoyl-CoA | cell envelope | 6.2.1.3 | FAA1 [YOR317W] | -
r_2210: fatty-acid--CoA ligase (behenate), cell envelope | ATP + CoA + behenate <=> AMP + diphosphate + docosanoyl-CoA | cell envelope | 6.2.1.3 | FAA1 [YOR317W] | -
r_2211: fatty-acid--CoA ligase (lignoceric acid), cell envelope | ATP + CoA + lignoceric acid <=> AMP + diphosphate + tetracosanoyl-CoA | cell envelope | 6.2.1.3 | FAA1 [YOR317W] | -
r_2212: fatty-acid--CoA ligase (cerotic acid), cell envelope | ATP + CoA + cerotic acid <=> AMP + diphosphate + hexacosanoyl-CoA | cell envelope | 6.2.1.3 | FAA1 [YOR317W] | -
r_2283: acetyl-CoA C-acyltransferase (acetyl-CoA) | CoA + acetoacetyl-CoA => 2 acetyl-CoA | peroxisome | 2.3.1.16 | POT1 [YIL160C] | -
r_2284: acetyl-CoA C-acyltransferase (butanoyl-CoA) | CoA + 3-oxohexanoyl-CoA => acetyl-CoA + butanoyl-CoA | peroxisome | 2.3.1.16 | POT1 [YIL160C] | -
r_2236: acyl-CoA oxidase (butanoyl-CoA) | oxygen + butanoyl-CoA => hydrogen peroxide + but-2-enoyl-CoA | peroxisome | 1.3.3.6 | POX1 [YGL205W] | -
r_2285: acetyl-CoA C-acyltransferase (hexanoyl-CoA) | CoA + 3-oxooctanoyl-CoA => acetyl-CoA + hexanoyl-CoA | peroxisome | 2.3.1.16 | POT1 [YIL160C] | -
r_2237: acyl-CoA oxidase (hexanoyl-CoA) | oxygen + hexanoyl-CoA => hydrogen peroxide + trans-hex-2-enoyl-CoA | peroxisome | 1.3.3.6 | POX1 [YGL205W] | -
r_2286: acetyl-CoA C-acyltransferase (stearoyl-CoA) | CoA + 3-oxoicosanoyl-CoA => acetyl-CoA + stearoyl-CoA | peroxisome | 2.3.1.16 | POT1 [YIL160C] | -
r_2287: acetyl-CoA C-acyltransferase (icosanoyl-CoA) | CoA + 3-oxodocosanoyl-CoA => acetyl-CoA + icosanoyl-CoA | peroxisome | 2.3.1.16 | POT1 [YIL160C] | -
r_2239: acyl-CoA oxidase (icosanoyl-CoA) | oxygen + icosanoyl-CoA => hydrogen peroxide + trans-icos-2-enoyl-CoA | peroxisome | 1.3.3.6 | POX1 [YGL205W] | -
r_2288: acetyl-CoA C-acyltransferase (docosanoyl-CoA) | CoA + 3-oxotetracosanoyl-CoA => acetyl-CoA + docosanoyl-CoA | peroxisome | 2.3.1.16 | POT1 [YIL160C] | -
r_2240: acyl-CoA oxidase (docosanoyl-CoA) | oxygen + docosanoyl-CoA => hydrogen peroxide + trans-docos-2-enoyl-CoA | peroxisome | 1.3.3.6 | POX1 [YGL205W] | -
r_2289: acetyl-CoA C-acyltransferase (cis-tetradec-7-enoyl-CoA) | CoA + 3-oxo-cis-hexadec-9-enoyl-CoA => acetyl-CoA + cis-tetradec-7-enoyl-CoA | peroxisome | 2.3.1.16 | POT1 [YIL160C] | -
r_2243: acyl-CoA oxidase (cis-tetradec-7-enoyl-CoA) | oxygen + cis-tetradec-7-enoyl-CoA => hydrogen peroxide + trans-2,cis-7-tetradecadienoyl-CoA | peroxisome | 1.3.3.6 | POX1 [YGL205W] | -
r_2290: acetyl-CoA C-acyltransferase (cis-dodec-5-enoyl-CoA) | CoA + 3-oxo-cis-tetradec-7-enoyl-CoA => acetyl-CoA + cis-dodec-5-enoyl-CoA | peroxisome | 2.3.1.16 | POT1 [YIL160C] | -
r_2244: acyl-CoA oxidase (cis-dodec-5-enoyl-CoA) | oxygen + cis-dodec-5-enoyl-CoA => hydrogen peroxide + trans-2,cis-5-dodecadienoyl-CoA | peroxisome | 1.3.3.6 | POX1 [YGL205W] | -
r_2296: delta3,delta2-enoyl-CoA isomerase (trans-2,cis-5-dodecadienoyl-CoA) | trans-2,cis-5-dodecadienoyl-CoA => trans-3,cis-5-dodecadienoyl-CoA | peroxisome | 5.3.3.8 | ECI1 [YLR284C] | -
r_2291: acetyl-CoA C-acyltransferase (cis-dec-3-enoyl-CoA) | CoA + 3-oxo-cis-dodec-5-enoyl-CoA => acetyl-CoA + cis-dec-3-enoyl-CoA | peroxisome | 2.3.1.16 | POT1 [YIL160C] | -
r_2295: delta3,delta2-enoyl-CoA isomerase (cis-dec-3-enoyl-CoA) | cis-dec-3-enoyl-CoA => trans-dec-2-enoyl-CoA | peroxisome | 5.3.3.8 | ECI1 [YLR284C] | -
r_2292: acetyl-CoA C-acyltransferase (cis-hexadec-7-enoyl-CoA) | CoA + 3-oxo-cis-octadec-9-enoyl-CoA => acetyl-CoA + cis-hexadec-7-enoyl-CoA | peroxisome | 2.3.1.16 | POT1 [YIL160C] | -
r_2246: acyl-CoA oxidase (cis-hexadec-7-enoyl-CoA) | oxygen + cis-hexadec-7-enoyl-CoA => hydrogen peroxide + trans-2,cis-7-hexadecadienoyl-CoA | peroxisome | 1.3.3.6 | POX1 [YGL205W] | -
r_2293: acetyl-CoA C-acyltransferase (cis-tetradec-5-enoyl-CoA) | CoA + 3-oxo-cis-hexadec-7-enoyl-CoA => acetyl-CoA + cis-tetradec-5-enoyl-CoA | peroxisome | 2.3.1.16 | POT1 [YIL160C] | -
r_2247: acyl-CoA oxidase (cis-tetradec-5-enoyl-CoA) | oxygen + cis-tetradec-5-enoyl-CoA => hydrogen peroxide + trans-2,cis-5-tetradecadienoyl-CoA | peroxisome | 1.3.3.6 | POX1 [YGL205W] | -
r_2299: delta3,delta2-enoyl-CoA isomerase (trans-2,cis-5-tetradecadienoyl-CoA) | trans-2,cis-5-tetradecadienoyl-CoA => trans-3,cis-5-tetradecadienoyl-CoA | peroxisome | 5.3.3.8 | ECI1 [YLR284C] | -
r_2294: acetyl-CoA C-acyltransferase (cis-dodec-3-enoyl-CoA) | CoA + 3-oxo-cis-tetradec-5-enoyl-CoA => acetyl-CoA + cis-dodec-3-enoyl-CoA | peroxisome | 2.3.1.16 | POT1 [YIL160C] | -
r_2298: delta3,delta2-enoyl-CoA isomerase (cis-dodec-3-enoyl-CoA) | cis-dodec-3-enoyl-CoA => trans-dodec-2-enoyl-CoA | peroxisome | 5.3.3.8 | ECI1 [YLR284C] | -
r_2297: delta3,delta2-enoyl-CoA isomerase (trans-dodec-3-enoyl-CoA) | trans-dodec-3-enoyl-CoA => trans-dodec-2-enoyl-CoA | peroxisome | 5.3.3.8 | ECI1 [YLR284C] | -
r_2300: delta3,delta2-enoyl-CoA isomerase (trans-tetradec-3-enoyl-CoA) | trans-tetradec-3-enoyl-CoA => trans-tetradec-2-enoyl-CoA | peroxisome | 5.3.3.8 | ECI1 [YLR284C] | -
r_0163: alcohol dehydrogenase (ethanol to acetaldehyde) | ethanol + NAD => acetaldehyde + H+ + NADH | cytoplasm | 1.1.1.1 | ADH3 [YMR083W] | -
r_2115: alcohol dehydrogenase, (acetaldehyde to ethanol) | acetaldehyde + H+ + NADH => ethanol + NAD | cytoplasm | 1.1.1.1 | ADH3 [YMR083W] | -

Genes: POT1, ERG10, POX1, ADH3, ADH4, SFA1, ALD5, FAA2, DIT2, DIT1, FAA1, ECI1